Drug metabolism - other enzymes in unclassified Rhodospirillales (metagenomic species pangenome msp_0718)
Subsystem of Gut microbiome atlas model msp_0718, a genome-scale metabolic model of unclassified Rhodospirillales (metagenomic species pangenome msp_0718). It holds 7 reactions.
The model file names no subsystems; reactions are grouped by the subsystem or pathway that their identifiers have in BiGG, VMH, KEGG or MetaCyc, so a group may be only a fragment of its pathway.

1. 5'-deoxy-5-fluorouridine:phosphate deoxy-alpha-D-ribosyltransferase (rxn11750), EC 2.4.2.4
   Phosphate + H+ + Doxifluridine <-> 5-FU + 5-Deoxyribose-1-phosphate  (cytosol)

2. 5,6-dihydro-5-fluorouracil:NADP+ 5-oxidoreductase (rxn11754), EC 1.3.1.2
   NADPH + H+ + 5-FU -> NADP + 5-Fluorodihydrouracil  (cytosol)

3. 5,6-dihydro-5-fluorouracil amidohydrolase (rxn11755), EC 3.5.2.2
   H2O + 5-Fluorodihydrouracil -> H+ + 2-Fluoro-3-ureidopropionic acid  (cytosol)

4. 5-fluorodeoxyuridine:phosphate deoxy-alpha-D-ribosyltransferase (rxn11758), EC 2.4.2.4
   deoxyribose-1-phosphate + 5-FU <-> Phosphate + H+ + Floxuridine  (cytosol)

5. ATP:5-fluorodeoxyuridine 5'-phosphotransferase (rxn11761), EC 2.7.1.21
   ATP + Floxuridine -> ADP + 5-Fluorodeoxyuridine monophosphate  (cytosol)

6. 6-thioinosine 5'-monophosphate:NAD+ oxidoreductase (rxn11768), EC 1.1.1.205
   H2O + NAD + 6-Thioinosine 5'-monophosphate <-> NADH + H+ + 6-Thioxanthine 5'-monophosphate  (cytosol)

7. SN38 glucuronide glucuronosohydrolase (rxn11788), EC 3.2.1.31
   H2O + SN-38G -> Glucuronate + SN-38  (cytosol)